# Tnfsf8
Organism: Mus musculus (translated from human by orthology)
Identifier: P32972
Protein name: Tumor necrosis factor ligand superfamily member 8

Regulation collected from pathway and interaction resources:
1. Tnfrsf8 (Tumor necrosis factor receptor superfamily member 8) acts on Tnfsf8 [DIP, HPMR, HPRD, Ramilowski2015, Wojtowicz2020; PMID 10768840, 8391931, 11754357]
2. Creb1 (Cyclic AMP-responsive element-binding protein 1) activates Tnfsf8 [SPIKE; PMID 20864035]
3. Ar (Androgen receptor) regulates transcription of Tnfsf8 [HTRIdb; PMID 20610535]
4. Foxp3 (Forkhead box protein P3) regulates transcription of Tnfsf8 [HTRIdb; PMID 20554955]